Carotenoid biosynthesis - Serratia odorifera
KEGG pathway sof00906
Organism: Serratia odorifera (Prokaryotes > Bacteria > Enterobacteria > Serratia)
Projected from a reference pathway through KEGG orthologs, so not all of it need apply to this organism.
Class: Metabolism > Metabolism of terpenoids and polyketides

Reactions
trans,trans-Farnesyl diphosphate => Presqualene diphosphate. 2 trans,trans-Farnesyl diphosphate <=> Diphosphate + Presqualene diphosphate (R00702, EC 2.5.1.96). Catalysed by 4,4'-diapophytoene synthase: crtM (NCTC11214_04446).
Presqualene diphosphate => 4,4'-Diapophytoene. Presqualene diphosphate <=> 4,4'-Diapophytoene + Diphosphate (R09793, EC 2.5.1.96). Catalysed by 4,4'-diapophytoene synthase: crtM.
